Pathway: Polycomb repressive complex - Cryptotermes secundus (drywood termite)
KEGG pathway csec03083
Organism: Cryptotermes secundus (drywood termite) (Eukaryotes > Animals > Insects > other Insecta)
Derived from the reference map by orthology, which does not show that the pathway is active here.
Class: Genetic Information Processing > Chromosome

Genes:
- E(z) (111869805): histone-lysine N-methyltransferase E(z) [K11430; EC 2.1.1.356]
- escl (111874654): polycomb protein eed isoform X1 [K11462]
- Su(z)12 (111863685): polycomb protein suz12-B [K11463]
- Caf1-55 (111874678): probable histone-binding protein Caf1 [K10752]
- Pcl (111873631): uncharacterized protein LOC111873631 [K11485]
- jing (111863757): zinc finger protein jing [K17452]
- calypso (111861225): ubiquitin carboxyl-terminal hydrolase calypso [K08588; EC 3.4.19.12]
- Asx (111864444): polycomb protein Asx isoform X1 [K11471]
- sxc (111871788): UDP-N-acetylglucosamine--peptide N-acetylglucosaminyltransferase 110 kDa subunit isoform X1 [K09667; EC 2.4.1.255]
- Hcf (111869914): host cell factor isoform X1 [K14966]
- 111863213: transcriptional repressor protein YY1 [K09201]
- FoxK (111873271): forkhead box protein K2 [K09404]
- Sce (111868825): E3 ubiquitin-protein ligase RING1 [K10695; EC 2.3.2.27]
- 111867733: polyhomeotic-like protein 2 [K11457]
- Scm (111862109): polycomb protein Scm isoform X1 [K11461]
- 111867518: polycomb protein Sfmbt isoform X3 [K26269]
- aurB (111866569): aurora kinase [K11479; EC 2.7.11.1]
